Protein homeostasis > ubiquitin-proteasome system > ubiquitin-fold protein conjugation > ubiquitin conjugation (ubiquitylation) > ubiquitin-ligase E3 activities > U-Box E3 ligase activities
Solanum lycopersicum, MapMan bin assignment (MapMan store resource 539)

Identifier: 19.2.2.1.4.2
Parent bin: Protein homeostasis > ubiquitin-proteasome system > ubiquitin-fold protein conjugation > ubiquitin conjugation (ubiquitylation) > ubiquitin-ligase E3 activities
Child terms with annotated genes: Protein homeostasis > ubiquitin-proteasome system > ubiquitin-fold protein conjugation > ubiquitin conjugation (ubiquitylation) > ubiquitin-ligase E3 activities > U-Box E3 ligase activities > group-II ligase (25); Protein homeostasis > ubiquitin-proteasome system > ubiquitin-fold protein conjugation > ubiquitin conjugation (ubiquitylation) > ubiquitin-ligase E3 activities > U-Box E3 ligase activities > group-III ligase (19); Protein homeostasis > ubiquitin-proteasome system > ubiquitin-fold protein conjugation > ubiquitin conjugation (ubiquitylation) > ubiquitin-ligase E3 activities > U-Box E3 ligase activities > bifunctional co-chaperone and E3 ubiquitin ligase (CHIP) (1)

Protein homeostasis > ubiquitin-proteasome system > ubiquitin-fold protein conjugation > ubiquitin conjugation (ubiquitylation) > ubiquitin-ligase E3 activities > U-Box E3 ligase activities > group-II ligase (25):
- LOC101255460 (U-box domain-containing protein 13)
- Solyc02g085140
- Solyc05g015070
- LOC101250310 (U-box domain-containing protein 13)
- LOC101256674 (putative U-box domain-containing protein 42)
- LOC101259147 (U-box domain-containing protein 9-like)
- LOC101255124 (U-box domain-containing protein 16)
- LOC101260859 (U-box domain-containing protein 3)
- LOC101259432 (U-box domain-containing protein 9-like)
- LOC101244336 (U-box domain-containing protein 14)
- LOC101249811 (U-box domain-containing protein 19-like)
- LOC100316887 (U-box domain-containing protein 43)
- LOC101243926 (U-box domain-containing protein 44-like)
- LOC101251973 (U-box domain-containing protein 11)
- LOC101262514 (U-box domain-containing protein 44)
- LOC101252663 (U-box domain-containing protein 5-like)
- Solyc02g087200
- Solyc03g034020
- LOC101249360 (U-box domain-containing protein 19)
- LOC101265159 (U-box domain-containing protein 4-like)
- LOC101258053 (U-box domain-containing protein 38)
- LOC101244851 (U-box domain-containing protein 4-like)
- LOC101256774 (U-box domain-containing protein 11)
- LOC101245319 (U-box domain-containing protein 17)
- Solyc01g096200

Protein homeostasis > ubiquitin-proteasome system > ubiquitin-fold protein conjugation > ubiquitin conjugation (ubiquitylation) > ubiquitin-ligase E3 activities > U-Box E3 ligase activities > group-III ligase (19):
Solyc01g005160 LOC101262803 Solyc01g007020 LOC101247100 Solyc04g077610 Solyc01g007040 LOC101243947 LOC101246503 Solyc01g080920 Solyc01g007010 LOC101262343 LOC101249004 Solyc01g007030 LOC101256004 LOC101268603 LOC101261465 LOC101248322 LOC101265502 LOC101261019

Protein homeostasis > ubiquitin-proteasome system > ubiquitin-fold protein conjugation > ubiquitin conjugation (ubiquitylation) > ubiquitin-ligase E3 activities > U-Box E3 ligase activities > bifunctional co-chaperone and E3 ubiquitin ligase (CHIP) (1):
- LOC101254909 (E3 ubiquitin-protein ligase CHIP)
